A KEGG organism pathway
Organism: Drosophila navojoa (Eukaryotes > Animals > Insects > Diptera)
The steps and any description are KEGG's general ones. This genome's genes are matched to them by orthology.

Interactions and regulation (reference wiring, genes placed by orthology)
  Key: -> activation, -| inhibition, => induced expression, =| repressed expression, --- binding, -+- dissociation, ..> indirect effect, -/- lost interaction, ... state change.
  aos -| Egfr
  Egfr -> drk
  rho ..> Egfr
  Sos --- drk
  Ras85D --- drk
  Ras85D -> Raf
  Raf phosphorylates Dsor1
  Dsor1 phosphorylates rl
  rl phosphorylates pnt
  rl -| aop; Cf2
  pnt -| br
  bru1/115563570 [BRU] =| grk
  grk ... grk
  grk -> Egfr
  the complex of spir + capu -> fs(1)K10
  fs(1)K10 ..> sqd
  orb/108650403 [CPEB] => grk

Genes
  Egfr (108653770): epidermal growth factor receptor isoform X1 [K04361; EC 2.7.10.1]
  drk (108653840): protein enhancer of sevenless 2B [K04364]
  Sos (108649955): protein son of sevenless [K03099]
  Ras85D (108659612): ras-like protein 1 [K07827]
  Raf (108656664): raf homolog serine/threonine-protein kinase Raf isoform X1 [K04365; EC 2.7.11.1]
  Dsor1 (115564869): dual specificity mitogen-activated protein kinase kinase dSOR1 isoform X1 [K04368; EC 2.7.12.2]
  rl (108658629): mitogen-activated protein kinase ERK-A [K04371; EC 2.7.11.24]
  aop (108649884): ets DNA-binding protein pokkuri [K03211]
  Cf2 (115563095): chorion transcription factor Cf2 isoform X1 [K02215]
  rho (108651803): protein rhomboid [K23461; EC 3.4.21.105]
  pnt (115562445): ETS-like protein pointed isoform X1 [K02678]
  br (115565079): broad-complex core protein isoforms 1/2/3/4/5 [K02174]
  aos (108651138): protein giant-lens [K02104]
  N (108657354): neurogenic locus Notch protein [K02599]
  grk (108649736): protein gurken isoform X1 [K02447]
  108656971: beta-1,4-mannosyltransferase egh [K02359; EC 2.4.1.-]
  brn (115564488): beta-1,3-galactosyltransferase brn [K02175; EC 2.4.1.62, 2.4.1.-]
  enc (108652032): protein encore isoform X1 [K02360]
  108650403: translational regulator orb2 [K02602]
  orb (108659930): uncharacterized protein LOC108659930 isoform X1 [K02602]
  aub (108649507): protein aubergine [K02156]
  piwi (115562502): protein piwi isoform X1 [K02156]
  AGO3 (108658443): protein argonaute-3 [K02156]
  sqd (108658458): RNA-binding protein squid isoform X2 [K03102]
  bru1 (108658820): CUGBP Elav-like family member 2 isoform X1 [K02177]
  115563570: nuclear transcription factor Y subunit beta [K02177]
  fs(1)K10 (108655716): DNA-binding protein K10 [K02524]
  capu (108649909): protein cappuccino isoform X1 [K02184]
  spir (108658615): protein spire isoform X1 [K02098]

The pathway described above: Dorso-ventral axis formation - Drosophila navojoa
KEGG pathway dnv04320
Class: Organismal Systems > Development and regeneration
